# Pentose phosphate pathway - Streptomyces violaceoruber
KEGG pathway svu00030
Organism: Streptomyces violaceoruber (Prokaryotes > Bacteria > Actinomycetota > Streptomyces)
Genes are placed on KEGG's reference pathway by orthology. The organism may not use every step.
Class: Metabolism > Carbohydrate metabolism

[Pentose phosphate pathway (Pentose phosphate cycle) (module M00004, complete in this genome)]
1) beta-D-Glucose 6-phosphate => D-Glucono-1,5-lactone 6-phosphate. beta-D-Glucose 6-phosphate + NADP+ <=> D-Glucono-1,5-lactone 6-phosphate + NADPH + H+ (R02736, EC 1.1.1.363, 1.1.1.49). Catalysed by glucose-6-phosphate 1-dehydrogenase: B1H20_06525, B1H20_27860. Alternatively: beta-D-Glucose 6-phosphate + NAD+ <=> D-Glucono-1,5-lactone 6-phosphate + NADH + H+ (R10907, EC 1.1.1.363). Catalysed by glucose-6-phosphate 1-dehydrogenase: B1H20_06525, B1H20_27860.
2) D-Glucono-1,5-lactone 6-phosphate => 6-Phospho-D-gluconate. D-Glucono-1,5-lactone 6-phosphate + H2O <=> 6-Phospho-D-gluconate (R02035, EC 3.1.1.31). Catalysed by 6-phosphogluconolactonase: B1H20_06535; 6-phosphogluconolactonase: B1H20_29435.
3) 6-Phospho-D-gluconate => D-Ribulose 5-phosphate. 6-Phospho-D-gluconate + NADP+ <=> D-Ribulose 5-phosphate + CO2 + NADPH + H+ (R01528, EC 1.1.1.44). Catalysed by 6-phosphogluconate dehydrogenase: B1H20_17145, B1H20_32240. Alternatively: 6-Phospho-D-gluconate + NAD+ <=> D-Ribulose 5-phosphate + CO2 + NADH + H+ (R10221, EC 1.1.1.343). Catalysed by 6-phosphogluconate dehydrogenase: B1H20_17145, B1H20_32240.
4) D-Ribulose 5-phosphate <=> D-Xylulose 5-phosphate (R01529, EC 5.1.3.1). Catalysed by ribulose-phosphate 3-epimerase: B1H20_04265.
5) From the product of step 3: D-Ribulose 5-phosphate <=> D-Ribose 5-phosphate. D-Ribose 5-phosphate <=> D-Ribulose 5-phosphate (R01056, EC 5.3.1.6). Catalysed by ribose 5-phosphate isomerase B: B1H20_10145.
6) D-Ribose 5-phosphate + D-Xylulose 5-phosphate <=> Sedoheptulose 7-phosphate + D-Glyceraldehyde 3-phosphate. Sedoheptulose 7-phosphate + D-Glyceraldehyde 3-phosphate <=> D-Ribose 5-phosphate + D-Xylulose 5-phosphate (R01641, EC 2.2.1.1). Catalysed by transketolase: B1H20_06515, B1H20_10185, B1H20_31755.
7) Sedoheptulose 7-phosphate + D-Glyceraldehyde 3-phosphate <=> D-Erythrose 4-phosphate + D-Fructose 6-phosphate (R08575, EC 2.2.1.2). Catalysed by transaldolase: B1H20_06520.
8) D-Erythrose 4-phosphate + D-Xylulose 5-phosphate <=> D-Fructose 6-phosphate + D-Glyceraldehyde 3-phosphate. D-Fructose 6-phosphate + D-Glyceraldehyde 3-phosphate <=> D-Erythrose 4-phosphate + D-Xylulose 5-phosphate (R01067, EC 2.2.1.1). Catalysed by transketolase: B1H20_06515, B1H20_10185, B1H20_31755.
9) D-Fructose 6-phosphate <=> alpha-D-Glucose 6-phosphate. alpha-D-Glucose 6-phosphate <=> D-Fructose 6-phosphate (R13199, EC 5.3.1.9). Catalysed by glucose-6-phosphate isomerase: B1H20_06560.
10) alpha-D-Glucose 6-phosphate <=> beta-D-Glucose 6-phosphate (R02739, EC 5.3.1.9). Catalysed by glucose-6-phosphate isomerase: B1H20_06560.

[Formaldehyde assimilation, ribulose monophosphate pathway (module M00345, partly present)]
1) D-Ribulose 5-phosphate + Formaldehyde <=> D-arabino-Hex-3-ulose 6-phosphate. Reaction R05338. No gene is listed for this step.
2) D-arabino-Hex-3-ulose 6-phosphate <=> D-Fructose 6-phosphate. Reaction R05339. No gene is listed for this step.
3) D-Fructose 6-phosphate => D-Fructose 1,6-bisphosphate. ATP + D-Fructose 6-phosphate <=> ADP + D-Fructose 1,6-bisphosphate (R00756, EC 2.7.1.11). Catalysed by ATP-dependent phosphofructokinase / diphosphate-dependent phosphofructokinase: B1H20_03000, B1H20_25510.
4) D-Fructose 1,6-bisphosphate <=> D-Glyceraldehyde 3-phosphate. D-Fructose 1,6-bisphosphate <=> Glycerone phosphate + D-Glyceraldehyde 3-phosphate (R01068, EC 4.1.2.13). Catalysed by fructose-bisphosphate aldolase, class II: B1H20_15645, B1H20_33770.

[Further reactions]
  2-Dehydro-3-deoxy-6-phospho-D-gluconate <=> D-Glyceraldehyde 3-phosphate + Pyruvate (R05605, EC 4.1.2.14). Catalysed by 2-dehydro-3-deoxyphosphogluconate aldolase / (4S)-4-hydroxy-2-oxoglutarate aldolase: B1H20_08375.
  D-Ribose 5-phosphate <=> 5-Phospho-alpha-D-ribose 1-diphosphate. ATP + D-Ribose 5-phosphate <=> AMP + 5-Phospho-alpha-D-ribose 1-diphosphate (R01049, EC 2.7.6.1). Catalysed by ribose-phosphate pyrophosphokinase: B1H20_12930.
  2-Dehydro-3-deoxy-D-gluconate => 2-Dehydro-3-deoxy-6-phospho-D-gluconate. ATP + 2-Dehydro-3-deoxy-D-gluconate <=> ADP + 2-Dehydro-3-deoxy-6-phospho-D-gluconate (R01541, EC 2.7.1.45). Catalysed by 2-dehydro-3-deoxygluconokinase: B1H20_23300.
  D-Xylulose 5-phosphate => D-Glyceraldehyde 3-phosphate. D-Xylulose 5-phosphate + Orthophosphate <=> Acetyl phosphate + D-Glyceraldehyde 3-phosphate + H2O (R01621, EC 4.1.2.9). Catalysed by xylulose-5-phosphate/fructose-6-phosphate phosphoketolase: B1H20_00785.
  D-Fructose 6-phosphate <=> D-Fructose 1,6-bisphosphate. Diphosphate + D-Fructose 6-phosphate <=> Orthophosphate + D-Fructose 1,6-bisphosphate (R00764, EC 2.7.1.90). Catalysed by ATP-dependent phosphofructokinase / diphosphate-dependent phosphofructokinase: B1H20_03000, B1H20_25510.
  D-Fructose 1,6-bisphosphate => D-Fructose 6-phosphate. D-Fructose 1,6-bisphosphate + H2O <=> D-Fructose 6-phosphate + Orthophosphate (R00762, EC 3.1.3.11). Catalysed by fructose-1,6-bisphosphatase II: B1H20_23610.
  alpha-D-Glucose 6-phosphate <=> beta-D-Fructose 6-phosphate (R02740, EC 5.3.1.9). Catalysed by glucose-6-phosphate isomerase: B1H20_06560.
  D-Gluconic acid => 6-Phospho-D-gluconate. ATP + D-Gluconic acid <=> ADP + 6-Phospho-D-gluconate (R01737, EC 2.7.1.12). Catalysed by gluconokinase: B1H20_05365.
  D-Glucono-1,5-lactone => D-Gluconic acid. D-Glucono-1,5-lactone + H2O <=> D-Gluconic acid (R01519, EC 3.1.1.17). Catalysed by gluconolactonase: B1H20_13650.
  D-Ribose <=> D-Ribose 5-phosphate. ATP + D-Ribose <=> ADP + D-Ribose 5-phosphate (R01051, EC 2.7.1.15). Catalysed by ribokinase: B1H20_07045, B1H20_30935.
  alpha-D-Ribose 1-phosphate <=> D-Ribose 5-phosphate (R01057, EC 5.4.2.2). Catalysed by phosphoglucomutase: B1H20_00960.
  2-Deoxy-D-ribose 5-phosphate <=> D-Glyceraldehyde 3-phosphate. 2-Deoxy-D-ribose 5-phosphate <=> D-Glyceraldehyde 3-phosphate + Acetaldehyde (R01066, EC 4.1.2.4). Catalysed by deoxyribose-phosphate aldolase: B1H20_22915.
  Deoxyribose <=> 2-Deoxy-D-ribose 5-phosphate. 2-Deoxy-D-ribose 5-phosphate + ADP <=> Deoxyribose + ATP (R02750, EC 2.7.1.15). Catalysed by ribokinase: B1H20_07045, B1H20_30935.

[Modules complete in this genome]
  Pentose phosphate pathway (Pentose phosphate cycle) (M00004)
  PRPP biosynthesis, ribose-5P => PRPP (M00005)
  Pentose phosphate pathway, oxidative phase, glucose-6P => ribulose-5P (M00006)
  Pentose phosphate pathway, non-oxidative phase, fructose-6P => ribose-5P (M00007)
